Methionine biosynthesis in Pararhodospirillum photometricum DSM 122

Genome GCF_000284415.1 (Alphaproteobacteria); 8 of 10 orthologous groups present.

- ThrA, Homoserine dehydrogenase (COG0460; EC 1.1.1.3): RSPPHO_RS06915 (WP_041794688.1, 436 aa)
  (1) L-homoserine + NAD(+) = L-aspartate 4-semialdehyde + NADH + H(+). (2) L-homoserine + NADP(+) = L-aspartate 4-semialdehyde + NADPH + H(+)
- MetA, Homoserine O-succinyltransferase (COG1897; EC 2.3.1.46): RSPPHO_RS16915 (WP_041796120.1, 303 aa)
  L-homoserine + succinyl-CoA = O-succinyl-L-homoserine + CoA
- MetC, Cystathionine gamma-synthase (COG0626; EC 2.5.1.48): RSPPHO_RS00875 (WP_014413398.1, 390 aa), RSPPHO_RS02675 (WP_014413745.1, 398 aa), RSPPHO_RS04750 (WP_014414132.1, 385 aa), RSPPHO_RS10660 (WP_014415255.1, 379 aa), RSPPHO_RS15105 (WP_014416084.1, 390 aa)
  O-succinyl-L-homoserine + L-cysteine = L,L-cystathionine + succinate + H(+)
- MET2, Homoserine O-acetyltransferase (COG2021; EC 2.3.1.31): RSPPHO_RS07555 (WP_041796852.1, 395 aa)
  L-homoserine + acetyl-CoA = O-acetyl-L-homoserine + CoA
- MET17, O-acetylhomoserine sulfhydrylase (COG2873; EC 2.5.1.49): RSPPHO_RS10665 (WP_041795094.1, 392 aa), RSPPHO_RS10855 (WP_041795118.1, 430 aa), RSPPHO_RS12960 (WP_014415667.1, 599 aa)
  O-acetyl-L-homoserine + methanethiol = L-methionine + acetate + H(+)
- MetH1, Methionine synthase I (cobalamin-dependent), methyltransferase domain (COG0646; EC 2.1.1.13): RSPPHO_RS01500 (WP_041793685.1, 1187 aa)
  (6S)-5-methyl-5,6,7,8-tetrahydrofolate + L-homocysteine = (6S)-5,6,7,8-tetrahydrofolate + L-methionine
- MetH2, Methionine synthase I, cobalamin-binding domain (COG1410; EC 2.1.1.13): RSPPHO_RS01500 (WP_041793685.1, 1187 aa)
  (6S)-5-methyl-5,6,7,8-tetrahydrofolate + L-homocysteine = (6S)-5,6,7,8-tetrahydrofolate + L-methionine
- MetK, S-adenosylmethionine synthetase (COG0192; EC 2.5.1.6): RSPPHO_RS01160 (WP_041793666.1, 389 aa)
  L-methionine + ATP + H2O = S-adenosyl-L-methionine + phosphate + diphosphate
Not found in this genome: MetE (COG0620), MetK2 (COG1812)
